Amino sugar and nucleotide sugar metabolism - Hyphococcus flavus
KEGG pathway hfl00520
Organism: Hyphococcus flavus (Prokaryotes > Bacteria > Alphaproteobacteria > Hyphococcus)
The steps and any description are KEGG's general ones. This genome's genes are matched to them by orthology.
Class: Metabolism > Glycan biosynthesis and metabolism

UDP-MurNAc biosynthesis, Fru-6P => UDP-MurNAc (module M00995, complete in this genome)
1. D-Fructose 6-phosphate => D-Glucosamine 6-phosphate. L-Glutamine + D-Fructose 6-phosphate <=> L-Glutamate + D-Glucosamine 6-phosphate (R00768, EC 2.6.1.16). Catalysed by glutamine---fructose-6-phosphate transaminase (isomerizing): glmS (PUV54_10840).
2. D-Glucosamine 6-phosphate <=> alpha-D-Glucosamine 1-phosphate. alpha-D-Glucosamine 1-phosphate <=> D-Glucosamine 6-phosphate (R02060, EC 5.4.2.10). Catalysed by phosphoglucosamine mutase: glmM (PUV54_04125).
3. alpha-D-Glucosamine 1-phosphate => N-Acetyl-alpha-D-glucosamine 1-phosphate. Acetyl-CoA + alpha-D-Glucosamine 1-phosphate <=> CoA + N-Acetyl-alpha-D-glucosamine 1-phosphate (R05332, EC 2.3.1.157). Catalysed by bifunctional UDP-N-acetylglucosamine pyrophosphorylase / glucosamine-1-phosphate N-acetyltransferase: glmU (PUV54_08670).
4. N-Acetyl-alpha-D-glucosamine 1-phosphate => UDP-N-acetyl-alpha-D-glucosamine. UTP + N-Acetyl-alpha-D-glucosamine 1-phosphate <=> Diphosphate + UDP-N-acetyl-alpha-D-glucosamine (R00416, EC 2.7.7.23). Catalysed by bifunctional UDP-N-acetylglucosamine pyrophosphorylase / glucosamine-1-phosphate N-acetyltransferase: glmU.
5. UDP-N-acetyl-alpha-D-glucosamine => UDP-N-acetyl-3-(1-carboxyvinyl)-D-glucosamine. Phosphoenolpyruvate + UDP-N-acetyl-alpha-D-glucosamine <=> UDP-N-acetyl-3-(1-carboxyvinyl)-D-glucosamine + Orthophosphate (R00660, EC 2.5.1.7). Catalysed by UDP-N-acetylglucosamine 1-carboxyvinyltransferase: murA (PUV54_14795).
6. UDP-N-acetyl-3-(1-carboxyvinyl)-D-glucosamine => UDP-N-acetylmuramate. UDP-N-acetylmuramate + NAD+ <=> UDP-N-acetyl-3-(1-carboxyvinyl)-D-glucosamine + NADH + H+ (R03191, EC 1.3.1.98). Catalysed by UDP-N-acetylmuramate dehydrogenase: murB (PUV54_10550). Alternatively: UDP-N-acetylmuramate + NADP+ <=> UDP-N-acetyl-3-(1-carboxyvinyl)-D-glucosamine + NADPH + H+ (R03192, EC 1.3.1.98). Catalysed by UDP-N-acetylmuramate dehydrogenase: murB.

GDP-Man biosynthesis, Fru-6P => GDP-Man (module M01000, complete in this genome)
1. D-Fructose 6-phosphate <=> D-Mannose 6-phosphate. D-Mannose 6-phosphate <=> D-Fructose 6-phosphate (R00772, EC 5.3.1.8). Catalysed by mannose-1-phosphate guanylyltransferase / mannose-6-phosphate isomerase: PUV54_10830.
2. D-Mannose 6-phosphate <=> D-Mannose 1-phosphate (R01818, EC 5.4.2.8). Catalysed by phosphomannomutase / phosphoglucomutase: PUV54_12190.
3. D-Mannose 1-phosphate <=> GDP-mannose. GTP + D-Mannose 1-phosphate <=> Diphosphate + GDP-mannose (R00885, EC 2.7.7.13). Catalysed by mannose-1-phosphate guanylyltransferase / mannose-6-phosphate isomerase: PUV54_10830.

UDP-GlcA/GalA biosynthesis, UDP-Glc => UDP-GlcA => UDP-GalA (module M00999, complete in this genome)
1. UDP-glucose => UDP-glucuronate. UDP-glucose + H2O + 2 NAD+ <=> UDP-glucuronate + 2 NADH + 2 H+ (R00286, EC 1.1.1.22). Catalysed by UDPglucose 6-dehydrogenase: PUV54_02655.
2. UDP-glucuronate <=> UDP-D-galacturonate (R01385, EC 5.1.3.6). Catalysed by UDP-glucuronate 4-epimerase: PUV54_00865.

UDP-MurNAc biosynthesis, anhMurNAc => UDP-MurNAc (module M00996, partly present)
1. 1,6-Anhydro-N-acetyl-beta-muramate => N-Acetylmuramic acid 6-phosphate. ATP + 1,6-Anhydro-N-acetyl-beta-muramate + H2O <=> ADP + N-Acetylmuramic acid 6-phosphate (R12755, EC 2.7.1.170). Catalysed by anhydro-N-acetylmuramic acid kinase: PUV54_02165.
2. N-Acetylmuramic acid 6-phosphate => N-Acetylmuramate. Reaction R11785. No gene is listed for this step.
3. N-Acetylmuramate => N-Acetylmuramic acid alpha-1-phosphate. N-Acetylmuramate + ATP <=> N-Acetylmuramic acid alpha-1-phosphate + ADP (R11024, EC 2.7.1.221). Catalysed by N-acetylmuramate 1-kinase: PUV54_05190.
4. N-Acetylmuramic acid alpha-1-phosphate => UDP-N-acetylmuramate. N-Acetylmuramic acid alpha-1-phosphate + UTP <=> UDP-N-acetylmuramate + Diphosphate (R11025, EC 2.7.7.99). Catalysed by N-acetyl-alpha-D-muramate 1-phosphate uridylyltransferase: PUV54_05185.

UDP-Glc biosynthesis, Glc => UDP-Glc (module M00549, partly present)
1. alpha-D-Glucose => alpha-D-Glucose 6-phosphate. Reaction R01786 or R02189. No gene is listed for this step.
2. alpha-D-Glucose 6-phosphate <=> D-Glucose 1-phosphate. D-Glucose 1-phosphate <=> alpha-D-Glucose 6-phosphate (R00959, EC 5.4.2.2). Catalysed by phosphomannomutase / phosphoglucomutase: PUV54_12190.
3. D-Glucose 1-phosphate <=> UDP-glucose. UTP + D-Glucose 1-phosphate <=> Diphosphate + UDP-glucose (R00289, EC 2.7.7.9). Catalysed by UTP--glucose-1-phosphate uridylyltransferase: galU (PUV54_14685).

Further reactions
UDP-glucose <=> UDP-alpha-D-galactose (R00291, EC 5.1.3.2). Catalysed by UDP-glucose 4-epimerase: galE (PUV54_08865), galE (PUV54_10825), PUV54_15080.
N-Acetyl-D-glucosamine => N-Acetyl-alpha-D-glucosamine 1-phosphate. N-Acetyl-D-glucosamine + ATP <=> N-Acetyl-alpha-D-glucosamine 1-phosphate + ADP (R08968, EC 2.7.1.162, 2.7.1.-). Catalysed by N-acetylmuramate 1-kinase: PUV54_05190.
Chitobiose => N-Acetyl-D-glucosamine. Chitobiose + H2O <=> 2 N-Acetyl-D-glucosamine (R00022, EC 3.2.1.52). Catalysed by beta-N-acetylhexosaminidase: PUV54_11765.
alpha-D-Glucose 6-phosphate <=> beta-D-Fructose 6-phosphate (R02740, EC 5.3.1.9). Catalysed by glucose-6-phosphate isomerase: pgi (PUV54_08425).
alpha-D-Glucose 6-phosphate <=> D-Fructose 6-phosphate (R13199, EC 5.3.1.9). Catalysed by glucose-6-phosphate isomerase: pgi.
D-Mannose => D-Mannose 6-phosphate. Protein N(pi)-phospho-L-histidine + D-Mannose <=> Protein histidine + D-Mannose 6-phosphate (R02630, EC 2.7.1.191). Catalysed by mannose PTS system EIIA component: PUV54_02130.
D-Fructose => D-Fructose 6-phosphate. ATP + D-Fructose <=> ADP + D-Fructose 6-phosphate (R00760, EC 2.7.1.4). Catalysed by fructokinase: PUV54_14390.

Other genes on the map
PUV54_04660: N-acetylneuraminate synthase family protein [K01654; EC 2.5.1.56]

Modules complete in this genome
UDP-GlcNAc biosynthesis, prokaryotes, Fru-6P => UDP-GlcNAc (M00909)
UDP-MurNAc biosynthesis, Fru-6P => UDP-MurNAc (M00995)
UDP-GlcA/GalA biosynthesis, UDP-Glc => UDP-GlcA => UDP-GalA (M00999)
GDP-Man biosynthesis, Fru-6P => GDP-Man (M01000)
